Pyruvate fermentation in Heliobacterium mobile

Class: Fermentation. Proteins placed by automatic annotation (unreviewed entries).

Sub-pathway: formate from pyruvate
Step 1 of 1: formate C-acetyltransferase (EC 2.3.1.54). Genes: pflB (GJ688_07085, A0A6I3SIL1)
  formate + acetyl-CoA = pyruvate + CoA [RHEA:11844]
